Homologous recombination - Caulobacter segnis
KEGG pathway cse03440
Organism: Caulobacter segnis (Prokaryotes > Bacteria > Alphaproteobacteria > Caulobacter)
The steps and any description are KEGG's general ones. This genome's genes are matched to them by orthology.
Class: Genetic Information Processing > Replication and repair

Genes:
  Cseg_1686: single-stranded-DNA-specific exonuclease RecJ [K07462; EC 3.1.-.-]
  Cseg_1947: single-strand binding protein [K03111]
  Cseg_3999: DNA replication and repair protein RecF [K03629]
  Cseg_2640: DNA repair protein RecO [K03584]
  Cseg_3888: recombination protein RecR [K06187]
  Cseg_1175: recA protein [K03553]
  Cseg_0223: DNA polymerase I [K02335; EC 2.7.7.7]
  Cseg_0683: Holliday junction DNA helicase RuvB [K03551; EC 5.6.2.4]
  Cseg_0681: crossover junction endodeoxyribonuclease RuvC [K01159; EC 3.1.21.10]
  Cseg_1919: DEAD/DEAH box helicase domain protein [K03655; EC 5.6.2.4]
  Cseg_2214: DNA polymerase III, alpha subunit [K02337; EC 2.7.7.7]
  Cseg_3890: DNA polymerase III, subunits gamma and tau [K02343; EC 2.7.7.7]
  Cseg_4237: DNA polymerase III, delta subunit [K02340; EC 2.7.7.7]
  Cseg_2122: DNA polymerase III, delta prime subunit [K02341; EC 2.7.7.7]
  Cseg_2490: Exonuclease RNase T and DNA polymerase III [K02342; EC 2.7.7.7]
  Cseg_2966: Exonuclease RNase T and DNA polymerase III [K02342; EC 2.7.7.7]
  Cseg_4220: DNA polymerase III, epsilon subunit [K02342; EC 2.7.7.7]
  Cseg_2287: DNA polymerase III chi subunit HolC [K02339; EC 2.7.7.7]
  Cseg_3796: primosomal protein N' [K04066; EC 5.6.2.4]
